Organism: Pseudomonas laurylsulfatiphila. Proteins placed by automatic annotation (unreviewed entries).

Sub-pathway: AMP from IMP
Step 1 of 2: adenylosuccinate synthase (EC 6.3.4.4). Genes: purA (CD175_29765, A0A2S6FD22)
  IMP + L-aspartate + GTP = N(6)-(1,2-dicarboxyethyl)-AMP + GDP + phosphate + 2 H(+) [RHEA:15753]
Step 2 of 2: adenylosuccinate lyase (EC 4.3.2.2). Genes: CD175_04055 (A0A2S6FT73)
  (2S)-2-[5-amino-1-(5-phospho-beta-D-ribosyl)imidazole-4-carboxamido]succinate = 5-amino-1-(5-phospho-beta-D-ribosyl)imidazole-4-carboxamide + fumarate [RHEA:23920]
  N(6)-(1,2-dicarboxyethyl)-AMP = fumarate + AMP [RHEA:16853]

Pathway: AMP biosynthesis via de novo pathway (purine metabolism) in Pseudomonas laurylsulfatiphila.
